Organism: Xylanibacillus composti. Proteins placed by automatic annotation (unreviewed entries).

Sub-pathway: FMN from riboflavin (ATP route)
Step 1 of 1: riboflavin kinase (EC 2.7.1.26); FAD synthase (EC 2.7.7.2). Genes: ribC (XYCOK13_14190, A0A8J4M179)
  riboflavin + ATP = FMN + ADP + H(+) [RHEA:14357]
  FMN + ATP + H(+) = FAD + diphosphate [RHEA:17237]

Pathway: FMN biosynthesis (cofactor biosynthesis) in Xylanibacillus composti.
